One subsystem of Path2Models BMID000000142190, a genome-scale metabolic model of Mycosphaerella graminicola (strain CBS 115943 / IPO323): 3 reactions and 2 genes.
The model assigns no subsystems; reactions are grouped by the KEGG pathway of their KEGG reaction, so a group may be only a fragment of its pathway. Arrows are two-way because the pipeline did not curate directions.

- H2O + MNXM9281 ⇌ sulfate + MNXM9287 in the intracellular. MNXR17576_i (EC 3.10.1.1), encoded by MYCGRDRAFT_101694.
- H2O + MNXM7904 ⇌ N-acetyl-D-galactosamine + MNXM9325 in the intracellular. R07810_c (EC 3.2.1.52), encoded by NAG1.
- H2O + MNXM9280 ⇌ N-acetyl-D-galactosamine + MNXM9325 in the intracellular. R07809_c (EC 3.2.1.52), encoded by NAG1.

Genes: MYCGRDRAFT_101694, NAG1

Subsystem: Glycosaminoglycan degradation